Cell cycle organisation > mitosis and meiosis > chromatin condensation > condensin I complex
Fragaria vesca, MapMan bin assignment (PLAZA 5.0)

Identifier: 13.3.1.2
Parent bin: Cell cycle organisation > mitosis and meiosis > chromatin condensation
Child terms with annotated genes: Cell cycle organisation > mitosis and meiosis > chromatin condensation > condensin I complex > component CAP-D2A (2); Cell cycle organisation > mitosis and meiosis > chromatin condensation > condensin I complex > component CAP-G (1); Cell cycle organisation > mitosis and meiosis > chromatin condensation > condensin I complex > component CAP-H (2)

Cell cycle organisation > mitosis and meiosis > chromatin condensation > condensin I complex > component CAP-D2A (2):
FvH4_6g25220, FvH4_6g26040

Cell cycle organisation > mitosis and meiosis > chromatin condensation > condensin I complex > component CAP-G (1):
- FvH4_1g30230

Cell cycle organisation > mitosis and meiosis > chromatin condensation > condensin I complex > component CAP-H (2):
FvH4_3g23280, FvH4_6g42730
